Chloroalkane and chloroalkene degradation - Aeromonas schubertii
KEGG pathway asr00625
Organism: Aeromonas schubertii (Prokaryotes > Bacteria > other Gammaproteobacteria > Aeromonas)
Projected from a reference pathway through KEGG orthologs, so not all of it need apply to this organism.
Only part of this genome's gene assignments is listed here.
Class: Metabolism > Xenobiotics biodegradation and metabolism

Reactions
trans-3-Chloro-2-propene-1-ol => trans-3-Chloroallyl aldehyde. trans-3-Chloro-2-propene-1-ol + NAD+ <=> trans-3-Chloroallyl aldehyde + NADH + H+ (R05233, EC 1.1.1.1). Catalysed by acetaldehyde dehydrogenase / alcohol dehydrogenase: adhE (WL1483_3637); alcohol dehydrogenase: yiaY (WL1483_1561).
cis-3-Chloro-2-propene-1-ol => cis-3-Chloroallyl aldehyde. cis-3-Chloro-2-propene-1-ol + NAD+ <=> cis-3-Chloroallyl aldehyde + NADH + H+ (R05234, EC 1.1.1.1). Catalysed by acetaldehyde dehydrogenase / alcohol dehydrogenase: adhE; alcohol dehydrogenase: yiaY.
